L-cysteine biosynthesis in Bordetella genomosp. 2

Class: Amino-acid biosynthesis. Proteins placed by automatic annotation (unreviewed entries).

Sub-pathway: L-cysteine from L-serine
Step 2 of 2: cysteine synthase (EC 2.5.1.47). Genes: CAL24_06925 (A0A261VZU4)
  O-acetyl-L-serine + hydrogen sulfide = L-cysteine + acetate [RHEA:14829]
